# Ribosome - Citrobacter tructae
KEGG pathway citz03010
Organism: Citrobacter tructae (Prokaryotes > Bacteria > Enterobacteria > Citrobacter)
The steps and any description are KEGG's general ones. This genome's genes are matched to them by orthology.
Only part of this genome's gene assignments is listed here.
Class: Genetic Information Processing > Translation

Genes:
E4Z61_15860: 16S ribosomal RNA [K01977]
rplA (E4Z61_15775): large subunit ribosomal protein L1 [K02863]
rplJ (E4Z61_15770): large subunit ribosomal protein L10 [K02864]
rplK (E4Z61_15780): large subunit ribosomal protein L11 [K02867]
rplM (E4Z61_19405): large subunit ribosomal protein L13 [K02871]
rplN (E4Z61_18995): large subunit ribosomal protein L14 [K02874]
rplO (E4Z61_19040): large subunit ribosomal protein L15 [K02876]
rplP (E4Z61_18980): large subunit ribosomal protein L16 [K02878]
rplQ (E4Z61_19075): large subunit ribosomal protein L17 [K02879]
rplR (E4Z61_19025): large subunit ribosomal protein L18 [K02881]
rplS (E4Z61_22780): large subunit ribosomal protein L19 [K02884]
rplB (E4Z61_18960): large subunit ribosomal protein L2 [K02886]
rplT (E4Z61_03840): large subunit ribosomal protein L20 [K02887]
rplU (E4Z61_19595): large subunit ribosomal protein L21 [K02888]
rplV (E4Z61_18970): large subunit ribosomal protein L22 [K02890]
rplW (E4Z61_18955): large subunit ribosomal protein L23 [K02892]
rplX (E4Z61_19000): large subunit ribosomal protein L24 [K02895]
rplY (E4Z61_01770): large subunit ribosomal protein L25 [K02897]
rpmA (E4Z61_19600): large subunit ribosomal protein L27 [K02899]
rpmB (E4Z61_17545): large subunit ribosomal protein L28 [K02902]
rpmC (E4Z61_18985): large subunit ribosomal protein L29 [K02904]
rplC (E4Z61_18945): large subunit ribosomal protein L3 [K02906]
rpmD (E4Z61_19035): large subunit ribosomal protein L30 [K02907]
rpmF (E4Z61_08300): large subunit ribosomal protein L32 [K02911]
rpmG (E4Z61_17550): large subunit ribosomal protein L33 [K02913]
rpmI (E4Z61_03835): large subunit ribosomal protein L35 [K02916]
rpmJ (E4Z61_19050): 50S ribosomal protein L36 [K02919]
rplD (E4Z61_18950): large subunit ribosomal protein L4 [K02926]
rplE (E4Z61_19005): large subunit ribosomal protein L5 [K02931]
rplF (E4Z61_19020): large subunit ribosomal protein L6 [K02933]
rplL (E4Z61_15765): large subunit ribosomal protein L7/L12 [K02935]
rplI (E4Z61_14535): large subunit ribosomal protein L9 [K02939]
rpsA (E4Z61_09220): small subunit ribosomal protein S1 [K02945]
rpsJ (E4Z61_18940): small subunit ribosomal protein S10 [K02946]
rpsK (E4Z61_19060): small subunit ribosomal protein S11 [K02948]
rpsL (E4Z61_18905): small subunit ribosomal protein S12 [K02950]
rpsM (E4Z61_19055): small subunit ribosomal protein S13 [K02952]
rpsN (E4Z61_19010): small subunit ribosomal protein S14 [K02954]
rpsO (E4Z61_19710): small subunit ribosomal protein S15 [K02956]
rpsP (E4Z61_22765): small subunit ribosomal protein S16 [K02959]
rpsQ (E4Z61_18990): small subunit ribosomal protein S17 [K02961]
rpsR (E4Z61_14540): small subunit ribosomal protein S18 [K02963]
rpsS (E4Z61_18965): small subunit ribosomal protein S19 [K02965]
rpsB (E4Z61_12720): small subunit ribosomal protein S2 [K02967]
rpsT (E4Z61_13470): small subunit ribosomal protein S20 [K02968]
rpsU (E4Z61_20365): small subunit ribosomal protein S21 [K02970]
rpsC (E4Z61_18975): small subunit ribosomal protein S3 [K02982]
rpsD (E4Z61_19065): small subunit ribosomal protein S4 [K02986]
rpsE (E4Z61_19030): small subunit ribosomal protein S5 [K02988]
rpsF (E4Z61_14550): small subunit ribosomal protein S6 [K02990]
rpsG (E4Z61_18910): small subunit ribosomal protein S7 [K02992]
rpsH (E4Z61_19015): small subunit ribosomal protein S8 [K02994]
rpsI (E4Z61_19410): small subunit ribosomal protein S9 [K02996]
